Selenocompound metabolism in Eikenella exigua
Subsystem of 2528037.3 (emmamglass/ProbioticsAndWomensHealth), a genome-scale metabolic model of Eikenella exigua. It holds 6 reactions and 15 genes.
The model file names no subsystems; reactions are grouped by the subsystem or pathway that their identifiers have in BiGG, VMH, KEGG or MetaCyc, so a group may be only a fragment of its pathway.
Identifiers like chy:CHY_0560 are KEGG genes, often of other species, which seem to stand in for this genome's matching genes.

reaction | equation | compartment | EC | gene rule | PMID
Hydrogen selenide:NADP+ oxidoreductase | 3 NADPH + Selenite + 4 H+ <-> 3 NADP + Selenide + 3 H2O | cytosol | 1.8.1.-, 1.8.1.9 | chy:CHY_0560 or hdl:HALDL1_09755 or eex:EZJ17_06775 or haly:HYG82_07210 | -
Selenide,Water Dikinase | H2O + ATP + Selenide <-> Selenophosphate + Phosphate + AMP + H+ | cytosol | 2.7.9.3 | bmed:GYM46_14115 | -
methaneselenol:NADP+ oxidoreductase | Methylselenic acid + 2 NADPH + 3 H+ <-> Methaneselenol + 2 H2O + 2 NADP | cytosol | 1.8.1.9 | chy:CHY_0560 or hdl:HALDL1_09755 or eex:EZJ17_06775 or haly:HYG82_07210 | -
ATP:selenate adenylyltransferase | Selenate + ATP <-> PPi + Adenylylselenate | cytosol | 2.7.7.4 | kre:GWK63_08770 or taz:TREAZ_1731 or brk:CWS35_01960 or eal:EAKF1_ch3242 or sno:Snov_3279 or pmob:HG718_01310 | -
Selenocystathionine L-homocysteine-lyase (deaminating) | Selenocystathionine + H2O <-> NH3 + Pyruvate + Selenohomocysteine | cytosol | 4.4.1.8 | eex:EZJ17_05070 | -
5-methyltetrahydropteroyltri-L-glutamate:L-selenohomocysteine Se-methyltransferase | 5-Methyltetrahydropteroyltri-L-glutamate + Selenohomocysteine <-> Tetrahydropteroyltri-L-glutamate + Selenomethionine | cytosol | 2.1.1.13, 2.1.1.14 | daa:AKL17_2636 or nzl:D0T92_00485 or ecor:SAMEA4412678_0559 | -